Arginine and proline metabolism - Defluviicoccus sp. SSA4
KEGG pathway dex00330
Organism: Defluviicoccus sp. SSA4 (Prokaryotes > Bacteria > Alphaproteobacteria > Defluviicoccus)
The steps and any description are KEGG's general ones. This genome's genes are matched to them by orthology.
Class: Metabolism > Amino acid metabolism

Proline biosynthesis, glutamate => proline (module M00015, complete in this genome):
1) L-Glutamate => L-Glutamyl 5-phosphate. ATP + L-Glutamate <=> ADP + L-Glutamyl 5-phosphate (R00239, EC 2.7.2.11). Catalysed by glutamate 5-kinase: HWD60_07710.
2) L-Glutamyl 5-phosphate => L-Glutamate 5-semialdehyde. L-Glutamate 5-semialdehyde + Orthophosphate + NADP+ <=> L-Glutamyl 5-phosphate + NADPH + H+ (R03313, EC 1.2.1.41). Catalysed by glutamate-5-semialdehyde dehydrogenase: HWD60_07715.
3) L-Glutamate 5-semialdehyde <=> (S)-1-Pyrroline-5-carboxylate. L-Glutamate 5-semialdehyde <=> (S)-1-Pyrroline-5-carboxylate + H2O (R03314). Non-enzymatic.
4) (S)-1-Pyrroline-5-carboxylate <=> L-Proline. L-Proline + NADP+ <=> (S)-1-Pyrroline-5-carboxylate + NADPH + H+ (R01251, EC 1.5.1.2). Catalysed by pyrroline-5-carboxylate reductase: HWD60_20050.

Proline degradation, proline => glutamate (module M00970, complete in this genome):
1) L-Proline => (S)-1-Pyrroline-5-carboxylate. L-Proline + Quinone <=> (S)-1-Pyrroline-5-carboxylate + Hydroquinone (R01253, EC 1.5.5.2). Catalysed by RHH-type transcriptional regulator, proline utilization regulon repressor / proline dehydrogenase / delta 1-pyrroline-5-carboxylate dehydrogenase: putA (HWD60_16670).
2) (S)-1-Pyrroline-5-carboxylate <=> L-Glutamate 5-semialdehyde. L-Glutamate 5-semialdehyde <=> (S)-1-Pyrroline-5-carboxylate + H2O (R03314). Non-enzymatic.
3) L-Glutamate 5-semialdehyde => L-Glutamate. L-Glutamate 5-semialdehyde + NADP+ + H2O <=> L-Glutamate + NADPH + H+ (R13148, EC 1.2.1.88). Catalysed by RHH-type transcriptional regulator, proline utilization regulon repressor / proline dehydrogenase / delta 1-pyrroline-5-carboxylate dehydrogenase: putA.

Proline metabolism (module M00972, partly present):
1) L-Ornithine <=> L-Glutamate 5-semialdehyde. L-Ornithine + 2-Oxoglutarate <=> L-Glutamate 5-semialdehyde + L-Glutamate (R00667, EC 2.6.1.13). Catalysed by ornithine--oxo-acid transaminase: HWD60_13170.
2) L-Glutamate 5-semialdehyde <=> (S)-1-Pyrroline-5-carboxylate. L-Glutamate 5-semialdehyde <=> (S)-1-Pyrroline-5-carboxylate + H2O (R03314). Non-enzymatic.
3) (S)-1-Pyrroline-5-carboxylate <=> L-Proline. L-Proline + NAD+ <=> (S)-1-Pyrroline-5-carboxylate + NADH + H+ (R01248, EC 1.5.1.2). Catalysed by pyrroline-5-carboxylate reductase: HWD60_20050. Alternatively: Reaction R01251 (HWD60_20050), as in step 4 of module M00015.
4) L-Proline => (S)-1-Pyrroline-5-carboxylate. Reaction R01253 (putA), as in step 1 of module M00970.

Further reactions:
- Agmatine => Putrescine. Agmatine + H2O <=> Putrescine + Urea (R01157, EC 3.5.3.11). Catalysed by agmatinase: speB (HWD60_05020).
- L-Ornithine => Putrescine. L-Ornithine <=> Putrescine + CO2 (R00670, EC 4.1.1.17). Catalysed by ornithine decarboxylase: HWD60_05005, HWD60_05015.
- Creatinine <=> Creatine. Creatinine + H2O <=> Creatine (R01884, EC 3.5.2.10). Catalysed by creatinine amidohydrolase: HWD60_07215.
- L-Glutamate 5-semialdehyde => L-Glutamate. L-Glutamate 5-semialdehyde + NAD+ + H2O <=> L-Glutamate + NADH + H+ (R00245, EC 1.2.1.88). Catalysed by RHH-type transcriptional regulator, proline utilization regulon repressor / proline dehydrogenase / delta 1-pyrroline-5-carboxylate dehydrogenase: putA.
- (S)-1-Pyrroline-5-carboxylate => L-Glutamate. (S)-1-Pyrroline-5-carboxylate + NAD+ + 2 H2O <=> L-Glutamate + NADH + H+ (R00707, EC 1.2.1.88). Catalysed by RHH-type transcriptional regulator, proline utilization regulon repressor / proline dehydrogenase / delta 1-pyrroline-5-carboxylate dehydrogenase: putA.
- L-1-Pyrroline-3-hydroxy-5-carboxylate => Hydroxyproline. Hydroxyproline + NAD+ <=> L-1-Pyrroline-3-hydroxy-5-carboxylate + NADH + H+ (R03291, EC 1.5.1.2). Catalysed by pyrroline-5-carboxylate reductase: HWD60_20050.
- L-1-Pyrroline-3-hydroxy-5-carboxylate => Hydroxyproline. Hydroxyproline + NADP+ <=> L-1-Pyrroline-3-hydroxy-5-carboxylate + NADPH + H+ (R03293, EC 1.5.1.2). Catalysed by pyrroline-5-carboxylate reductase: HWD60_20050.
- L-4-Hydroxyglutamate semialdehyde => L-erythro-4-Hydroxyglutamate. L-erythro-4-Hydroxyglutamate + NADH + H+ <=> L-4-Hydroxyglutamate semialdehyde + NAD+ + H2O (R05051, EC 1.2.1.88). Catalysed by RHH-type transcriptional regulator, proline utilization regulon repressor / proline dehydrogenase / delta 1-pyrroline-5-carboxylate dehydrogenase: putA.
- L-erythro-4-Hydroxyglutamate => (4R)-4-Hydroxy-2-oxoglutarate. L-erythro-4-Hydroxyglutamate + 2-Oxoglutarate <=> (4R)-4-Hydroxy-2-oxoglutarate + L-Glutamate (R05052, EC 2.6.1.1). Catalysed by aspartate aminotransferase: HWD60_14520.
- L-erythro-4-Hydroxyglutamate => (4R)-4-Hydroxy-2-oxoglutarate. D-Aspartate + (4R)-4-Hydroxy-2-oxoglutarate <=> Oxaloacetate + L-erythro-4-Hydroxyglutamate (R05053, EC 2.6.1.21). Catalysed by D-alanine transaminase: HWD60_10700.
- L-1-Pyrroline-3-hydroxy-5-carboxylate => L-erythro-4-Hydroxyglutamate. L-1-Pyrroline-3-hydroxy-5-carboxylate + NAD+ + 2 H2O <=> L-erythro-4-Hydroxyglutamate + NADH + H+ (R04444, EC 1.2.1.88). Catalysed by RHH-type transcriptional regulator, proline utilization regulon repressor / proline dehydrogenase / delta 1-pyrroline-5-carboxylate dehydrogenase: putA.
- L-1-Pyrroline-3-hydroxy-5-carboxylate => L-erythro-4-Hydroxyglutamate. L-1-Pyrroline-3-hydroxy-5-carboxylate + NADP+ + 2 H2O <=> L-erythro-4-Hydroxyglutamate + NADPH + H+ (R04445, EC 1.2.1.88). Catalysed by RHH-type transcriptional regulator, proline utilization regulon repressor / proline dehydrogenase / delta 1-pyrroline-5-carboxylate dehydrogenase: putA.
- Peptide => L-Proline. Peptide + H2O <=> L-Proline + Peptide (R00135, EC 3.4.11.5). Catalysed by proline iminopeptidase: pip (HWD60_18850).

Modules complete in this genome:
- Proline biosynthesis, glutamate => proline (M00015)
- Proline degradation, proline => glutamate (M00970)
